A KEGG organism pathway
Organism: Dichelobacter nodosus (Prokaryotes > Bacteria > other Gammaproteobacteria > Dichelobacter)
The steps and any description are KEGG's general ones. This genome's genes are matched to them by orthology.

Reactions:
* Acetoacetyl-CoA + Acetyl-CoA => (S)-3-Hydroxy-3-methylglutaryl-CoA. (S)-3-Hydroxy-3-methylglutaryl-CoA + CoA <=> Acetyl-CoA + H2O + Acetoacetyl-CoA (R01978, EC 2.3.3.10). Catalysed by hydroxymethylglutaryl-CoA synthase: DNO_0799.
* Succinate <=> Fumarate. Quinone + Succinate <=> Hydroquinone + Fumarate (R02164, EC 1.3.5.1). Catalysed by succinate dehydrogenase flavoprotein subunit: frdA (DNO_1026); succinate dehydrogenase iron-sulfur subunit: frdB (DNO_1027); succinate dehydrogenase subunit C: frdC (DNO_1028); succinate dehydrogenase subunit D: DNO_1029.
* Pyruvate => Acetyl-CoA. Acetyl-CoA + Formate <=> CoA + Pyruvate (R00212, EC 2.3.1.54). Catalysed by formate C-acetyltransferase: pflB (DNO_1334).
* (S)-3-Hydroxybutanoyl-CoA <=> Acetoacetyl-CoA. (S)-3-Hydroxybutanoyl-CoA + NAD+ <=> Acetoacetyl-CoA + NADH + H+ (R01975, EC 1.1.1.35). Catalysed by 3-hydroxyacyl-CoA dehydrogenase: DNO_1136.

The pathway described above: Butanoate metabolism - Dichelobacter nodosus
KEGG pathway dno00650
Class: Metabolism > Carbohydrate metabolism
